# Nucleotide excision repair - Mycobacterium basiliense
KEGG pathway mbai03420
Organism: Mycobacterium basiliense (Prokaryotes > Bacteria > Actinomycetota > Mycobacterium)
Projected from a reference pathway through KEGG orthologs, so not all of it need apply to this organism.
Class: Genetic Information Processing > Replication and repair

Nucleotide excision repair (NER) is a mechanism to recognize and repair bulky DNA damage caused by compounds, environmental carcinogens, and exposure to UV-light. In humans hereditary defects in the NER pathway are linked to at least three diseases: xeroderma pigmentosum (XP), Cockayne syndrome (CS), and trichothiodystrophy (TTD). The repair of damaged DNA involves at least 30 polypeptides within two different sub-pathways of NER known as transcription-coupled repair (TCR-NER) and global genome repair (GGR-NER). TCR refers to the expedited repair of lesions located in the actively transcribed strand of genes by RNA polymerase II (RNAP II). In GGR-NER the first step of damage recognition involves XPC-hHR23B complex together with XPE complex (in prokaryotes, uvrAB complex). The following steps of GGR-NER and TCR-NER are similar.

Genes:
mfd (MB901379_03915): Transcription-repair-coupling factor [K03723; EC 5.6.2.4]
uvrA (MB901379_02274): Excinuclease ABC subunit A [K03701]
uvrB (MB901379_02269): Excinuclease ABC subunit B [K03702]
uvrC (MB901379_02055): Excinuclease ABC subunit C [K03703]
uvrD1_2 (MB901379_03988): ATP-dependent DNA helicase UvrD1 [K03657; EC 5.6.2.4]
uvrD1_1 (MB901379_01242): ATP-dependent DNA helicase UvrD1 [K03657; EC 5.6.2.4]
uvrD2 (MB901379_01247): ATP-dependent DNA helicase UvrD2 [K03657; EC 5.6.2.4]
polA_1 (MB901379_02264): DNA polymerase I [K02335; EC 2.7.7.7]
ligA (MB901379_01506): DNA ligase [K01972; EC 6.5.1.2]
MB901379_04075: DNA repair helicase rad25 [K10843; EC 5.6.2.4]
